One subsystem of phaeogem Undaria pinnatifida, a genome-scale metabolic model of Undaria pinnatifida: 5 reactions and 9 genes.

- acetyl-CoA + α-D-glucosamine 1-phosphate -> N-acetyl-α-D-glucosamine 1-phosphate + coenzyme A + H+ in the cytosol. Acetyl-CoA:D-glucosamine-1-phosphate N-acetyltransferase, encoded by UNPIN0502CG0100.
- UTP + N-acetyl-α-D-glucosamine 1-phosphate + H+ -> UDP-N-acetyl-α-D-glucosamine + diphosphate in the cytosol. UTP:N-acetyl-alpha-D-glucosamine-1-phosphate uridylyltransferase, encoded by (UNPIN0370CG0120) or (UNPIN0434CG0020) or (UNPIN0049CG0160) or (UNPIN0127CG0190) or (UNPIN0032CG0700) or (UNPIN0502CG0100).
- UDP-N-acetyl-α-D-glucosamine + phosphoenolpyruvate -> UDP-N-acetyl-α-D-glucosamine-enolpyruvate + phosphate in the cytosol. Phosphoenolpyruvate:UDP-N-acetyl-D-glucosamine, encoded by UNPIN0454CG0090.
- GlcNAc-1,6-anhMurNAc-L-Ala-γ-D-Glu-DAP-D-Ala + H2O -> N-acetyl-β-D-glucosamine-1,6-anhydro-N-acetyl-β-D-muramate + L-alanyl-γ-D-glutamyl-meso-2,6-diaminopimeloyl-D-alanine in the cytosol. N-acetylmuramic acid L-alanine amidase, encoded by UNPIN1489CG0080.
- N-acetyl-β-D-glucosamine-1,6-anhydro-N-acetyl-β-D-muramate + H2O -> N-acetyl-β-D-glucosamine + 1,6-anhydro-N-acetyl-β-muramate in the cytosol. RXN0-5226, encoded by UNPIN0384CG0100.

Genes: UNPIN0502CG0100, UNPIN0370CG0120, UNPIN0434CG0020, UNPIN0049CG0160, UNPIN0127CG0190, UNPIN0032CG0700, UNPIN1489CG0080, UNPIN0384CG0100, UNPIN0454CG0090

Subsystem: peptidoglycan recycling I